Glycogen biosynthesis in Actinomycetospora corticicola

Class: Glycan biosynthesis. Proteins placed by automatic annotation (unreviewed entries).

Member: maltokinase (EC 2.7.1.175). Genes: BJ983_002839 (A0A7Y9DX11)
  D-maltose + ATP = alpha-maltose 1-phosphate + ADP + H(+) [RHEA:31915]
Other members. Genes: glgB (BJ983_002840, A0A7Y9DWC6)
